Phospholipid metabolism in Ciceribacter lividus

Class: Lipid metabolism. Proteins placed by automatic annotation (unreviewed entries).

Member: acyl phosphate:glycerol-3-phosphate acyltransferase (EC 2.3.1.275). Genes: plsY (DFR48_102341, A0A6I7HSU2)
  an acyl phosphate + sn-glycerol 3-phosphate = a 1-acyl-sn-glycero-3-phosphate + phosphate [RHEA:34075]
Member: phosphate acyltransferase (EC 2.3.1.274). Genes: plsX (DFR48_102232, A0A6I7HPP0)
  a fatty acyl-[ACP] + phosphate = an acyl phosphate + holo-[ACP] [RHEA:42292]
